Catabolism of benzyl esters into benzoates (areCBA operon) (SMP0535761)

Organism: Escherichia coli W
Category: Metabolite Pathway / Metabolic
Propagated by homology from SMP0290485

Description:
The areCBA operon in Acinetobacter sp. strain ADP1 is activated in response to the presence of aromatic compounds, particularly benzyl acetate, which diffuses into the bacterial cell when its extracellular concentration reaches a threshold level. Upon entry into the cell, benzyl acetate serves as an inducer that triggers the transcriptional activation of the operon through the action of the regulatory protein AreR. AreR, a member of the NtrC/XylR family, binds to specific regulatory sequences located upstream of the promoter region of the areCBA operon, enhancing the RNA polymerase recruitment and initiation of transcription. The operon comprises three genes: areA, areB, and areC. The AreA protein, an esterase, catalyzes the hydrolysis of benzyl acetate, converting it into benzyl alcohol and acetic acid, thereby initiating the degradation process. Subsequently, the alcohol is converted into benzaldehyde by the action of AreB, an alcohol dehydrogenase, which facilitates the oxidation of benzyl alcohol to its corresponding aldehyde. Finally, AreC, a dehydrogenase, further processes benzaldehyde into salicylate, which integrates into the β-ketoadipate pathway for subsequent degradation, allowing the bacteria to utilize these aromatic compounds as carbon sources. This structured sequence of reactions, coupled with AreR's regulatory function, ensures efficient catabolism of benzyl alkanoates, allowing Acinetobacter sp. strain ADP1 to thrive in environments rich in these compounds. The coordinate induction of the areCBA operon through AreR exemplifies a finely tuned mechanism that responds dynamically to environmental cues, ultimately facilitating the bacterium's adaptability and metabolic versatility.

Compounds and other labels in the diagram:
Acetic acid; Benzaldehyde; Benzyl acetate; Benzyl alcohol; NAD; NADH; Promoter; Zinc (II) ion